Organism: Reinekea blandensis MED297. Proteins placed by automatic annotation (unreviewed entries).

Sub-pathway: isopentenyl diphosphate from 1-deoxy-D-xylulose 5-phosphate
Step 1 of 6: 1-deoxy-D-xylulose-5-phosphate reductoisomerase (EC 1.1.1.267). Genes: dxr (MED297_13432, A4BCG2)
  2-C-methyl-D-erythritol 4-phosphate + NADP(+) = 1-deoxy-D-xylulose 5-phosphate + NADPH + H(+) [RHEA:13717]
Step 3 of 6: 4-(cytidine 5'-diphospho)-2-C-methyl-D-erythritol kinase (EC 2.7.1.148). Genes: ispE (MED297_14790, A4BI72)
  4-CDP-2-C-methyl-D-erythritol + ATP = 4-CDP-2-C-methyl-D-erythritol 2-phosphate + ADP + H(+) [RHEA:18437]
Step 4 of 6: 2-C-methyl-D-erythritol 2,4-cyclodiphosphate synthase (EC 4.6.1.12). Genes: ispF (MED297_13522, A4BCI0)
  4-CDP-2-C-methyl-D-erythritol 2-phosphate = 2-C-methyl-D-erythritol 2,4-cyclic diphosphate + CMP [RHEA:23864]
Step 5 of 6: (E)-4-hydroxy-3-methylbut-2-enyl-diphosphate synthase (flavodoxin) (EC 1.17.7.3). Genes: ispG (MED297_14995, A4BH40)
  (2E)-4-hydroxy-3-methylbut-2-enyl diphosphate + oxidized [flavodoxin] + H2O + 2 H(+) = 2-C-methyl-D-erythritol 2,4-cyclic diphosphate + reduced [flavodoxin] [RHEA:43604]
Step 6 of 6: 4-hydroxy-3-methylbut-2-enyl diphosphate reductase (EC 1.17.7.4). Genes: ispH (MED297_18231, A4BJK9)
  isopentenyl diphosphate + 2 oxidized [2Fe-2S]-[ferredoxin] + H2O = (2E)-4-hydroxy-3-methylbut-2-enyl diphosphate + 2 reduced [2Fe-2S]-[ferredoxin] + 2 H(+) [RHEA:24488]
  dimethylallyl diphosphate + 2 oxidized [2Fe-2S]-[ferredoxin] + H2O = (2E)-4-hydroxy-3-methylbut-2-enyl diphosphate + 2 reduced [2Fe-2S]-[ferredoxin] + 2 H(+) [RHEA:24825]

Pathway: isopentenyl diphosphate biosynthesis via DXP pathway (isoprenoid biosynthesis) in Reinekea blandensis MED297.
